# Protein translocation > chloroplast > thylakoid membrane SRP insertion system > SRP43-SRP54 transit complex > component cpSRP54

Organism: Lactuca sativa
Source: MapMan bin assignment (PLAZA 5.0)

Genes assigned to this bin (1):
- Lsat_1_v5_gn_9_20661

Identifier: 23.1.7.3.2
Parent bin: Protein translocation > chloroplast > thylakoid membrane SRP insertion system > SRP43-SRP54 transit complex
